MapMan bin: Cell wall organisation > cutin and suberin > alkyl-hydrocinnamate biosynthesis
Species: Brassica oleracea
Database: MapMan bin assignment (PLAZA 5.0)
Identifier: 21.9.2
Parent bin: Cell wall organisation > cutin and suberin
Child terms with annotated genes: Cell wall organisation > cutin and suberin > alkyl-hydrocinnamate biosynthesis > feruroyl-coenzyme A transferase (4)

Cell wall organisation > cutin and suberin > alkyl-hydrocinnamate biosynthesis > feruroyl-coenzyme A transferase (4):
BolC4t26402H, BolC6t37148H, BolC3t18543H, BolC8t50001H
